Organism: Brenneria roseae subsp. americana. Proteins placed by automatic annotation (unreviewed entries).

Sub-pathway: betaine from betaine aldehyde
Step 1 of 1: betaine-aldehyde dehydrogenase (EC 1.2.1.8); choline dehydrogenase (EC 1.1.99.1). Genes: betA (B4923_04915, A0A2U1TXX2)
  betaine aldehyde + NAD(+) + H2O = glycine betaine + NADH + 2 H(+) [RHEA:15305]
  choline + A = betaine aldehyde + AH2 [RHEA:17433]
Step 1 of 1: betaine-aldehyde dehydrogenase (EC 1.2.1.8). Genes: betB (B4923_04920, A0A2U1TY10)
  betaine aldehyde + NAD(+) + H2O = glycine betaine + NADH + 2 H(+) [RHEA:15305]
  betaine aldehyde + NADP(+) + H2O = glycine betaine + NADPH + 2 H(+) [RHEA:30067]

Not placed at a step:
Other members. Genes: betI (B4923_04925, A0A2U1TXW1)

Pathway: betaine biosynthesis via choline pathway (amine and polyamine biosynthesis) in Brenneria roseae subsp. americana.
